Organism: Petunia inflata
Source: PlantRegMap (part 4 of 4)
Method: promoter scan with the factor's binding motif, no further support

Genes with the motif in their promoter, continued:
Peinf101Scf01822g02005, Peinf101Scf01822g03017, Peinf101Scf01822g04023, Peinf101Scf01822g07002, Peinf101Scf01822g07017, Peinf101Scf01824g00021, Peinf101Scf01830g00013, Peinf101Scf01830g00015, Peinf101Scf01833g01031, Peinf101Scf01836g00014, Peinf101Scf01836g03016, Peinf101Scf01836g04016, Peinf101Scf01836g05025, Peinf101Scf01836g05026, Peinf101Scf01836g05027, Peinf101Scf01836g07018, Peinf101Scf01836g08005, Peinf101Scf01836g08018, Peinf101Scf01836g09030, Peinf101Scf01836g10019, Peinf101Scf01841g00007, Peinf101Scf01842g00007, Peinf101Scf01844g00035, Peinf101Scf01844g00042, Peinf101Scf01844g05030,
Peinf101Scf01844g07016, Peinf101Scf01844g09025, Peinf101Scf01844g09035, Peinf101Scf01848g00041, Peinf101Scf01850g03016, Peinf101Scf01851g00013, Peinf101Scf01851g00027, Peinf101Scf01851g00029, Peinf101Scf01853g00008, Peinf101Scf01853g04006, Peinf101Scf01853g04018, Peinf101Scf01853g04019, Peinf101Scf01853g06020, Peinf101Scf01853g06021, Peinf101Scf01853g07044, Peinf101Scf01858g00012, Peinf101Scf01858g02010, Peinf101Scf01861g00011, Peinf101Scf01862g02018, Peinf101Scf01862g03029, Peinf101Scf01862g04028, Peinf101Scf01862g04044, Peinf101Scf01875g01008, Peinf101Scf01878g05024, Peinf101Scf01889g01052,
Peinf101Scf01889g02037, Peinf101Scf01889g02040, Peinf101Scf01889g05036, Peinf101Scf01889g05040, Peinf101Scf01889g08040, Peinf101Scf01889g11007, Peinf101Scf01889g12016, Peinf101Scf01889g13048, Peinf101Scf01889g13056, Peinf101Scf01889g14023, Peinf101Scf01889g14032, Peinf101Scf01889g14051, Peinf101Scf01889g15003, Peinf101Scf01889g15036, Peinf101Scf01889g15044, Peinf101Scf01889g16027, Peinf101Scf01889g16038, Peinf101Scf01889g16046, Peinf101Scf01892g00017, Peinf101Scf01893g00006, Peinf101Scf01894g00001, Peinf101Scf01894g00003, Peinf101Scf01915g00012, Peinf101Scf01916g01004, Peinf101Scf01917g00011,
Peinf101Scf01917g01004, Peinf101Scf01918g00013, Peinf101Scf01921g00016, Peinf101Scf01922g00001, Peinf101Scf01933g01025, Peinf101Scf01933g03003, Peinf101Scf01933g03021, Peinf101Scf01933g05012, Peinf101Scf01933g06022, Peinf101Scf01933g07027, Peinf101Scf01934g00008, Peinf101Scf01938g03008, Peinf101Scf01940g00003, Peinf101Scf01941g01034, Peinf101Scf01945g03020, Peinf101Scf01945g03021, Peinf101Scf01945g03022, Peinf101Scf01947g00004, Peinf101Scf01947g01009, Peinf101Scf01960g00020, Peinf101Scf01961g00026, Peinf101Scf01964g01039, Peinf101Scf01969g02038, Peinf101Scf01969g03011, Peinf101Scf01969g05042,
Peinf101Scf01969g05043, Peinf101Scf01971g00007, Peinf101Scf01977g00020, Peinf101Scf01982g02003, Peinf101Scf01982g05012, Peinf101Scf01982g05013, Peinf101Scf01984g00017, Peinf101Scf01985g02002, Peinf101Scf01985g02012, Peinf101Scf01988g03013, Peinf101Scf01997g00005, Peinf101Scf01997g01010, Peinf101Scf01997g03008, Peinf101Scf01997g03024, Peinf101Scf02008g00009, Peinf101Scf02008g00029, Peinf101Scf02008g01006, Peinf101Scf02008g02027, Peinf101Scf02008g03020, Peinf101Scf02008g05008, Peinf101Scf02008g05040, Peinf101Scf02008g05047, Peinf101Scf02008g05051, Peinf101Scf02008g05056, Peinf101Scf02008g05057,
Peinf101Scf02012g00011, Peinf101Scf02015g00005, Peinf101Scf02015g00023, Peinf101Scf02016g03035, Peinf101Scf02016g03040, Peinf101Scf02016g03043, Peinf101Scf02016g04027, Peinf101Scf02016g05027, Peinf101Scf02017g01029, Peinf101Scf02017g01048, Peinf101Scf02017g01057, Peinf101Scf02026g02019, Peinf101Scf02030g02008, Peinf101Scf02030g03017, Peinf101Scf02030g08002, Peinf101Scf02030g08034, Peinf101Scf02030g08043, Peinf101Scf02030g08045, Peinf101Scf02035g00038, Peinf101Scf02042g00041, Peinf101Scf02046g00012, Peinf101Scf02048g00010, Peinf101Scf02052g00024, Peinf101Scf02053g00016, Peinf101Scf02059g00002,
Peinf101Scf02060g00005, Peinf101Scf02061g00009, Peinf101Scf02062g00003, Peinf101Scf02063g00005, Peinf101Scf02070g00009, Peinf101Scf02073g00003, Peinf101Scf02073g00021, Peinf101Scf02073g01023, Peinf101Scf02073g02015, Peinf101Scf02085g00006, Peinf101Scf02086g00011, Peinf101Scf02089g02030, Peinf101Scf02092g00021, Peinf101Scf02093g01011, Peinf101Scf02093g03016, Peinf101Scf02093g03017, Peinf101Scf02093g03024, Peinf101Scf02095g01004, Peinf101Scf02104g00007, Peinf101Scf02105g00007, Peinf101Scf02107g01013, Peinf101Scf02107g02046, Peinf101Scf02107g02048, Peinf101Scf02115g00019, Peinf101Scf02122g01026,
Peinf101Scf02123g00004, Peinf101Scf02123g00020, Peinf101Scf02123g00022, Peinf101Scf02135g00019, Peinf101Scf02135g01011, Peinf101Scf02135g03018, Peinf101Scf02135g03027, Peinf101Scf02138g00013, Peinf101Scf02138g01004, Peinf101Scf02138g02013, Peinf101Scf02138g02021, Peinf101Scf02138g02022, Peinf101Scf02138g02035, Peinf101Scf02138g03030, Peinf101Scf02138g03033, Peinf101Scf02138g03034, Peinf101Scf02138g03051, Peinf101Scf02154g01019, Peinf101Scf02156g00010, Peinf101Scf02160g00037, Peinf101Scf02160g00039, Peinf101Scf02160g01022, Peinf101Scf02160g02012, Peinf101Scf02160g02013, Peinf101Scf02160g03002,
Peinf101Scf02160g04027, Peinf101Scf02160g05055, Peinf101Scf02160g05057, Peinf101Scf02161g00044, Peinf101Scf02164g00012, Peinf101Scf02168g02015, Peinf101Scf02184g00001, Peinf101Scf02184g00012, Peinf101Scf02187g00002, Peinf101Scf02187g03027, Peinf101Scf02191g01002, Peinf101Scf02191g01017, Peinf101Scf02191g01049, Peinf101Scf02191g01052, Peinf101Scf02191g01070, Peinf101Scf02191g01074, Peinf101Scf02191g01075, Peinf101Scf02194g00003, Peinf101Scf02194g01015, Peinf101Scf02194g02032, Peinf101Scf02197g00004, Peinf101Scf02199g01003, Peinf101Scf02199g01004, Peinf101Scf02200g00008, Peinf101Scf02200g00017,
Peinf101Scf02204g02017, Peinf101Scf02205g00010, Peinf101Scf02206g01007, Peinf101Scf02206g02017, Peinf101Scf02206g05025, Peinf101Scf02206g06005, Peinf101Scf02215g00019, Peinf101Scf02216g00012, Peinf101Scf02217g00038, Peinf101Scf02217g00039, Peinf101Scf02227t00002, Peinf101Scf02234g00020, Peinf101Scf02234g00030, Peinf101Scf02235g04007, Peinf101Scf02242g00014, Peinf101Scf02242g01030, Peinf101Scf02242g02044, Peinf101Scf02246g00022, Peinf101Scf02246g00023, Peinf101Scf02246g01003, Peinf101Scf02246g02020, Peinf101Scf02246g02023, Peinf101Scf02246g02027, Peinf101Scf02246g02030, Peinf101Scf02252g00013,
Peinf101Scf02255g00020, Peinf101Scf02263g02014, Peinf101Scf02263g04022, Peinf101Scf02266g01030, Peinf101Scf02279g00003, Peinf101Scf02279g00018, Peinf101Scf02279g01006, Peinf101Scf02279g02002, Peinf101Scf02279g03007, Peinf101Scf02279g04031, Peinf101Scf02288g00010, Peinf101Scf02288g02001, Peinf101Scf02292g01015, Peinf101Scf02292g02007, Peinf101Scf02311g00011, Peinf101Scf02312g00017, Peinf101Scf02312g00021, Peinf101Scf02312g01058, Peinf101Scf02317g00015, Peinf101Scf02317g00039, Peinf101Scf02317t00001, Peinf101Scf02318g00010, Peinf101Scf02318g00043, Peinf101Scf02318g04017, Peinf101Scf02318g05028,
Peinf101Scf02318g06027, Peinf101Scf02318g07041, Peinf101Scf02318g08026, Peinf101Scf02318g08031, Peinf101Scf02318g08037, Peinf101Scf02318g10006, Peinf101Scf02318g10034, Peinf101Scf02318g10038, Peinf101Scf02318g11054, Peinf101Scf02318g11067, Peinf101Scf02318g11082, Peinf101Scf02318t02005, Peinf101Scf02321g00005, Peinf101Scf02326g00026, Peinf101Scf02326g01034, Peinf101Scf02326g01035, Peinf101Scf02326g03030, Peinf101Scf02332g01015, Peinf101Scf02332g01016, Peinf101Scf02332g02005, Peinf101Scf02332g03023, Peinf101Scf02332g04026, Peinf101Scf02334g00003, Peinf101Scf02339g00002, Peinf101Scf02339g01028,
Peinf101Scf02339g03016, Peinf101Scf02339g03018, Peinf101Scf02339g04017, Peinf101Scf02339g04022, Peinf101Scf02339g05026, Peinf101Scf02339g08002, Peinf101Scf02339g09002, Peinf101Scf02339g09004, Peinf101Scf02339g09019, Peinf101Scf02339g10033, Peinf101Scf02347g01019, Peinf101Scf02347g01023, Peinf101Scf02353g00019, Peinf101Scf02353g01028, Peinf101Scf02360g00012, Peinf101Scf02360g00021, Peinf101Scf02360g00022, Peinf101Scf02360g01055, Peinf101Scf02361g00020, Peinf101Scf02361g00026, Peinf101Scf02361g00027, Peinf101Scf02361g01006, Peinf101Scf02361g01042, Peinf101Scf02361t00001, Peinf101Scf02365g00016,
Peinf101Scf02365g00043, Peinf101Scf02367g00008, Peinf101Scf02368g00001, Peinf101Scf02373g00006, Peinf101Scf02378g00001, Peinf101Scf02381g00005, Peinf101Scf02381g00013, Peinf101Scf02382g00003, Peinf101Scf02382g01006, Peinf101Scf02382g02013, Peinf101Scf02382g03040, Peinf101Scf02382g04013, Peinf101Scf02382g05043, Peinf101Scf02382g07046, Peinf101Scf02382g08028, Peinf101Scf02382g08042, Peinf101Scf02382g09079, Peinf101Scf02382g09103, Peinf101Scf02389g00002, Peinf101Scf02395g00019, Peinf101Scf02395g00020, Peinf101Scf02395g00021, Peinf101Scf02395g01018, Peinf101Scf02395g02056, Peinf101Scf02395g03052,
Peinf101Scf02395g03053, Peinf101Scf02395g03055, Peinf101Scf02410g00001, Peinf101Scf02415g00007, Peinf101Scf02418g00005, Peinf101Scf02422g01011, Peinf101Scf02424g00014, Peinf101Scf02426g00019, Peinf101Scf02432g00004, Peinf101Scf02432g02011, Peinf101Scf02432g02012, Peinf101Scf02432g02017, Peinf101Scf02432g02018, Peinf101Scf02450g00001, Peinf101Scf02456g00014, Peinf101Scf02469g00011, Peinf101Scf02470g00018, Peinf101Scf02475g00014, Peinf101Scf02476g00019, Peinf101Scf02476g00022, Peinf101Scf02480g00010, Peinf101Scf02480g01010, Peinf101Scf02481g00001, Peinf101Scf02481g00008, Peinf101Scf02481g00044,
Peinf101Scf02481g00050, Peinf101Scf02481g00052, Peinf101Scf02481g00059, Peinf101Scf02481g00066, Peinf101Scf02485g00005, Peinf101Scf02496g00040, Peinf101Scf02496g00047, Peinf101Scf02501g01020, Peinf101Scf02501g01021, Peinf101Scf02502g02032, Peinf101Scf02502g03025, Peinf101Scf02502g04037, Peinf101Scf02507g00022, Peinf101Scf02507g00032, Peinf101Scf02512g00001, Peinf101Scf02513g00003, Peinf101Scf02518g00023, Peinf101Scf02518g00029, Peinf101Scf02522g00018, Peinf101Scf02522g00026, Peinf101Scf02534g01002, Peinf101Scf02537g00011, Peinf101Scf02543g00008, Peinf101Scf02544g00007, Peinf101Scf02545g01024,
Peinf101Scf02548g00015, Peinf101Scf02553g00005, Peinf101Scf02569g00019, Peinf101Scf02569g01004, Peinf101Scf02569g03018, Peinf101Scf02569g04007, Peinf101Scf02570g00006, Peinf101Scf02571g04007, Peinf101Scf02573g00022, Peinf101Scf02573g02006, Peinf101Scf02573g02027, Peinf101Scf02575g00010, Peinf101Scf02576g00029, Peinf101Scf02578g00001, Peinf101Scf02578g01005, Peinf101Scf02578g01014, Peinf101Scf02578g02002, Peinf101Scf02583g00012, Peinf101Scf02591g00041, Peinf101Scf02591g00048, Peinf101Scf02593g00021, Peinf101Scf02593g01039, Peinf101Scf02602g01005, Peinf101Scf02602g02001, Peinf101Scf02602g02037,
Peinf101Scf02604g00006, Peinf101Scf02607g00006, Peinf101Scf02610g00002, Peinf101Scf02612g01011, Peinf101Scf02612g01020, Peinf101Scf02616g00012, Peinf101Scf02621g00015, Peinf101Scf02621g01004, Peinf101Scf02625g00006, Peinf101Scf02631g01006, Peinf101Scf02631g05035, Peinf101Scf02633g05002, Peinf101Scf02635g01002, Peinf101Scf02637g00004, Peinf101Scf02638g00005, Peinf101Scf02641g00023, Peinf101Scf02652g00004, Peinf101Scf02652g00054, Peinf101Scf02652g00064, Peinf101Scf02652g00073, Peinf101Scf02665g01005, Peinf101Scf02666g00012, Peinf101Scf02672g00006, Peinf101Scf02677g00011, Peinf101Scf02678g00028,
Peinf101Scf02681g00006, Peinf101Scf02682g00038, Peinf101Scf02683g01009, Peinf101Scf02683g01016, Peinf101Scf02685g00016, Peinf101Scf02685g02007, Peinf101Scf02686g00014, Peinf101Scf02687g00040, Peinf101Scf02687g00046, Peinf101Scf02692g00011, Peinf101Scf02695g01005, Peinf101Scf02695g02049, Peinf101Scf02695g02052, Peinf101Scf02698g00012, Peinf101Scf02698g01013, Peinf101Scf02701g00007, Peinf101Scf02701g01005, Peinf101Scf02701g01018, Peinf101Scf02706g00008, Peinf101Scf02707g00022, Peinf101Scf02707g01025, Peinf101Scf02707g01028, Peinf101Scf02713g00036, Peinf101Scf02714g01043, Peinf101Scf02715g00023,
Peinf101Scf02715g00034, Peinf101Scf02722g00004, Peinf101Scf02722g00024, Peinf101Scf02730g00026, Peinf101Scf02730g00028, Peinf101Scf02730g00029, Peinf101Scf02748g00002, Peinf101Scf02756g00030, Peinf101Scf02757g01041, Peinf101Scf02757g02002, Peinf101Scf02757g02004, Peinf101Scf02757g02028, Peinf101Scf02757g02037, Peinf101Scf02757g02043, Peinf101Scf02757g03041, Peinf101Scf02757g03043, Peinf101Scf02757g03055, Peinf101Scf02757g03057, Peinf101Scf02757g03064, Peinf101Scf02758g00011, Peinf101Scf02758g00014, Peinf101Scf02759g01007, Peinf101Scf02764g00027, Peinf101Scf02768g00022, Peinf101Scf02768g00023,
Peinf101Scf02774g01017, Peinf101Scf02774g01020, Peinf101Scf02778g00032, Peinf101Scf02786g01030, Peinf101Scf02786g01039, Peinf101Scf02798g00004, Peinf101Scf02805g00002, Peinf101Scf02808g00015, Peinf101Scf02808g00016, Peinf101Scf02809g00013, Peinf101Scf02809g01017, Peinf101Scf02850g00009, Peinf101Scf02857g00010, Peinf101Scf02859g00007, Peinf101Scf02861t00001, Peinf101Scf02876g00023, Peinf101Scf02876g00055, Peinf101Scf02877g00029, Peinf101Scf02877g00034, Peinf101Scf02889t00001, Peinf101Scf02898g01017, Peinf101Scf02911g00007, Peinf101Scf02920g00031, Peinf101Scf02920g00033, Peinf101Scf02920g01007,
Peinf101Scf02920g01029, Peinf101Scf02924g00004, Peinf101Scf02929g00001, Peinf101Scf02933g00001, Peinf101Scf02935g00005, Peinf101Scf02935g00013, Peinf101Scf02941g00009, Peinf101Scf02970g00012, Peinf101Scf02974g01024, Peinf101Scf02974g02030, Peinf101Scf02974g02038, Peinf101Scf02974g04002, Peinf101Scf02974g04008, Peinf101Scf02979g00022, Peinf101Scf02979g00023, Peinf101Scf02980g00009, Peinf101Scf02985g01015, Peinf101Scf03005g00004, Peinf101Scf03005g01015, Peinf101Scf03005g01020, Peinf101Scf03005g02014, Peinf101Scf03005g04028, Peinf101Scf03005g05009, Peinf101Scf03005g06010, Peinf101Scf03005g06013,
Peinf101Scf03005g07037, Peinf101Scf03005g07049, Peinf101Scf03008g00004, Peinf101Scf03026g00010, Peinf101Scf03029g01022, Peinf101Scf03029g01025, Peinf101Scf03029g01029, Peinf101Scf03029g02021, Peinf101Scf03038g00047, Peinf101Scf03038g00061, Peinf101Scf03038t00001, Peinf101Scf03039g00009, Peinf101Scf03039g01015, Peinf101Scf03039g01018, Peinf101Scf03039g03004, Peinf101Scf03039g03012, Peinf101Scf03039g04004, Peinf101Scf03041g00005, Peinf101Scf03050g00011, Peinf101Scf03051g01002, Peinf101Scf03051g01016, Peinf101Scf03051g01021, Peinf101Scf03058g00015, Peinf101Scf03059g00012, Peinf101Scf03069g02006,
Peinf101Scf03071g00016, Peinf101Scf03074g00059, Peinf101Scf03078g00021, Peinf101Scf03097g00006, Peinf101Scf03112g00032, Peinf101Scf03118g00003, Peinf101Scf03119g00003, Peinf101Scf03119g00017, Peinf101Scf03120g00001, Peinf101Scf03120g00003, Peinf101Scf03120g00014, Peinf101Scf03120g01001, Peinf101Scf03120g01003, Peinf101Scf03120g01004, Peinf101Scf03123g00011, Peinf101Scf03137g00033, Peinf101Scf03137g00036, Peinf101Scf03137g00047, Peinf101Scf03145g00008, Peinf101Scf03145g01009, Peinf101Scf03170g00008, Peinf101Scf03171g00003, Peinf101Scf03171g01035, Peinf101Scf03171g04012, Peinf101Scf03171g04037,
Peinf101Scf03182g00021, Peinf101Scf03185g00003, Peinf101Scf03187g02003, Peinf101Scf03187g02004, Peinf101Scf03187g02032, Peinf101Scf03192g00001, Peinf101Scf03193g00001, Peinf101Scf03193g00011, Peinf101Scf03193g02004, Peinf101Scf03214g00001, Peinf101Scf03214g00009, Peinf101Scf03221g00019, Peinf101Scf03242g01019, Peinf101Scf03251g00001, Peinf101Scf03252g00021, Peinf101Scf03265g00017, Peinf101Scf03268g00006, Peinf101Scf03275g01004, Peinf101Scf03294g00009, Peinf101Scf03301g00020, Peinf101Scf03303g00009, Peinf101Scf03307g00032, Peinf101Scf03307g00039, Peinf101Scf03307g00041, Peinf101Scf03311g00011,
Peinf101Scf03311g00022, Peinf101Scf03315g00013, Peinf101Scf03315g01016, Peinf101Scf03322g00003, Peinf101Scf03322g00014, Peinf101Scf03338g00007, Peinf101Scf03338g00008, Peinf101Scf03338g00018, Peinf101Scf03338g00025, Peinf101Scf03344g00004, Peinf101Scf03351g00006, Peinf101Scf03354g00004, Peinf101Scf03364g00005, Peinf101Scf03371g00002, Peinf101Scf03371g00019, Peinf101Scf03382g00057, Peinf101Scf03386g00008, Peinf101Scf03409g00023, Peinf101Scf03422g00026, Peinf101Scf03428g00003, Peinf101Scf03436g00009, Peinf101Scf03438g00009, Peinf101Scf03443g01005, Peinf101Scf03443g01010, Peinf101Scf03445g00004,
Peinf101Scf03451g00008, Peinf101Scf03452g00017, Peinf101Scf03459g00004, Peinf101Scf03472g00004, Peinf101Scf03482g00010, Peinf101Scf03482g00017, Peinf101Scf03510g00001, Peinf101Scf03511g01022, Peinf101Scf03511g01037, Peinf101Scf03525g01027, Peinf101Scf03525g01028, Peinf101Scf03526g00023, Peinf101Scf03526g01024, Peinf101Scf03526g01036, Peinf101Scf03526g01038, Peinf101Scf03526g04008, Peinf101Scf03526g04029, Peinf101Scf03526g04032, Peinf101Scf03526g04035, Peinf101Scf03531g00023, Peinf101Scf03531g00032, Peinf101Scf03535g00015, Peinf101Scf03538g00013, Peinf101Scf03538g01017, Peinf101Scf03546g00005,
Peinf101Scf03546g00007, Peinf101Scf03546g00023, Peinf101Scf03555g00019, Peinf101Scf03555g00022, Peinf101Scf03555g01009, Peinf101Scf03556g00033, Peinf101Scf03558g00001, Peinf101Scf03558g00014, Peinf101Scf03559g00016, Peinf101Scf03559g00017, Peinf101Scf03596g00015, Peinf101Scf03598g00016, Peinf101Scf03604g00025, Peinf101Scf03608g00001, Peinf101Scf03608g00014, Peinf101Scf03615g00003, Peinf101Scf03629g00009, Peinf101Scf03629g00010, Peinf101Scf03636g00010, Peinf101Scf03656g00026, Peinf101Scf03656g00028, Peinf101Scf03661g00007, Peinf101Scf03679g00023, Peinf101Scf03679g00024, Peinf101Scf03679g03004,
Peinf101Scf03679g03019, Peinf101Scf03679g05049, Peinf101Scf03679t03001, Peinf101Scf03682g00001, Peinf101Scf03690g00002, Peinf101Scf03699g00009, Peinf101Scf03700g00020, Peinf101Scf03700g00025, Peinf101Scf03700g00031, Peinf101Scf03701g00020, Peinf101Scf03710g00004, Peinf101Scf03728g00004, Peinf101Scf03740t00008, Peinf101Scf03744g00035, Peinf101Scf03744g00037, Peinf101Scf03747g00010, Peinf101Scf03747g00012, Peinf101Scf03747g01023, Peinf101Scf03752g00007, Peinf101Scf03754g00004, Peinf101Scf03760g00003, Peinf101Scf03760g00019, Peinf101Scf03781g00002, Peinf101Scf03785g00001, Peinf101Scf03786g00011,
Peinf101Scf03794g00021, Peinf101Scf03806g00033, Peinf101Scf03806g00041, Peinf101Scf03850g00016, Peinf101Scf03855g00030, Peinf101Scf03861g00010, Peinf101Scf03861g00017, Peinf101Scf03876g00007, Peinf101Scf03887g00004, Peinf101Scf03887g00006, Peinf101Scf03888g00009, Peinf101Scf03891g00004, Peinf101Scf03891g00010, Peinf101Scf03896g00005, Peinf101Scf03898g00001, Peinf101Scf03908g00006, Peinf101Scf03914g00006, Peinf101Scf03917g00010, Peinf101Scf03920g00009, Peinf101Scf03921g00011, Peinf101Scf03978g00009, Peinf101Scf03979g00003, Peinf101Scf03979g00012, Peinf101Scf03993g00022, Peinf101Scf03993g01022,
Peinf101Scf03994g03026, Peinf101Scf04001g00001, Peinf101Scf04006g00010, Peinf101Scf04008g00018, Peinf101Scf04017g00016, Peinf101Scf04017g00030, Peinf101Scf04017g01010, Peinf101Scf04017g01077, Peinf101Scf04030g00016, Peinf101Scf04030g00017, Peinf101Scf04055g00006, Peinf101Scf04055g00017, Peinf101Scf04055g00018, Peinf101Scf04055t00001, Peinf101Scf04072g01008, Peinf101Scf04072g01009, Peinf101Scf04072t01001, Peinf101Scf04083g00009, Peinf101Scf04087g00004, Peinf101Scf04098g00011, Peinf101Scf04103g00003, Peinf101Scf04103g00035, Peinf101Scf04103g00040, Peinf101Scf04103g00050, Peinf101Scf04103g00071,
Peinf101Scf04103g00080, Peinf101Scf04117g00018, Peinf101Scf04139g00003, Peinf101Scf04140g00004, Peinf101Scf04155g00014, Peinf101Scf04174g00010, Peinf101Scf04174g00012, Peinf101Scf04186g00003, Peinf101Scf04190g00005, Peinf101Scf04192g00003, Peinf101Scf04195g00001, Peinf101Scf04208g00003, Peinf101Scf04218g01024, Peinf101Scf04218g01028, Peinf101Scf04218g02002, Peinf101Scf04222g00008, Peinf101Scf04235g00026, Peinf101Scf04250g00009, Peinf101Scf04256g00006, Peinf101Scf04259g00013, Peinf101Scf04269g00035, Peinf101Scf04293g00005, Peinf101Scf04294g00007, Peinf101Scf04311g00027, Peinf101Scf04311g00030,
Peinf101Scf04311g00032, Peinf101Scf04312g00006, Peinf101Scf04312g00017, Peinf101Scf04313g00007, Peinf101Scf04315g00004, Peinf101Scf04328g00019, Peinf101Scf04339g00014, Peinf101Scf04348g00006, Peinf101Scf04349g00004, Peinf101Scf04356g00004, Peinf101Scf04356g00022, Peinf101Scf04359g00014, Peinf101Scf04366g00010, Peinf101Scf04369g00018, Peinf101Scf04369g00020, Peinf101Scf04373g00037, Peinf101Scf04380g00013, Peinf101Scf04382g00006, Peinf101Scf04387g00004, Peinf101Scf04394g00017, Peinf101Scf04403g00024, Peinf101Scf04403g00030, Peinf101Scf04403g01005, Peinf101Scf04403g01009, Peinf101Scf04403g01014,
Peinf101Scf04403g01016, Peinf101Scf04403g02007, Peinf101Scf04403g02032, Peinf101Scf04403g03006, Peinf101Scf04403g03019, Peinf101Scf04403g03063, Peinf101Scf04403g03069, Peinf101Scf04403g03073, Peinf101Scf04403g03078, Peinf101Scf04403t00001, Peinf101Scf04408g00009, Peinf101Scf04429g00010, Peinf101Scf04439g00001, Peinf101Scf04465g00001, Peinf101Scf04465g00005, Peinf101Scf04476g00007, Peinf101Scf04495g00014, Peinf101Scf04495g00029, Peinf101Scf04503g00013, Peinf101Scf04507g00008, Peinf101Scf04519g00004, Peinf101Scf04523g00010, Peinf101Scf04527g00010, Peinf101Scf04560g00016, Peinf101Scf04561g00031,
Peinf101Scf04561g00035, Peinf101Scf04561g00048, Peinf101Scf04562g00032, Peinf101Scf04571g00008, Peinf101Scf04589g00004, Peinf101Scf04640g00028, Peinf101Scf04644g00006, Peinf101Scf04648g00003, Peinf101Scf04663g00009, Peinf101Scf04680g00011, Peinf101Scf04682g00003, Peinf101Scf04682g00019, Peinf101Scf04686g00018, Peinf101Scf04727g00011, Peinf101Scf04736g01036, Peinf101Scf04738g00004, Peinf101Scf04740g00005, Peinf101Scf04741g00001, Peinf101Scf04797g00004, Peinf101Scf04803g00003, Peinf101Scf04840g00001, Peinf101Scf04858g00011, Peinf101Scf04863g00012, Peinf101Scf04863g00017, Peinf101Scf04901g00012,
Peinf101Scf04901g00022, Peinf101Scf04907g00005, Peinf101Scf04923g00002, Peinf101Scf04926g00024, Peinf101Scf04950g00003, Peinf101Scf04951g00003, Peinf101Scf04968g00007, Peinf101Scf04980g00001, Peinf101Scf04994g00001, Peinf101Scf04997g00003, Peinf101Scf05010g00022, Peinf101Scf05020g00047, Peinf101Scf05020g00048, Peinf101Scf05020g00049, Peinf101Scf05053g00004, Peinf101Scf05053g00024, Peinf101Scf05088g00008, Peinf101Scf05095g00007, Peinf101Scf05095g00009, Peinf101Scf05095g01030, Peinf101Scf05095g01033, Peinf101Scf05095g02047, Peinf101Scf05146g00012, Peinf101Scf05147g00009, Peinf101Scf05154g00001,
Peinf101Scf05168g00044, Peinf101Scf05168g00057, Peinf101Scf05168g00066, Peinf101Scf05168g00071, Peinf101Scf05168g00079, Peinf101Scf05179g00004, Peinf101Scf05179g00018, Peinf101Scf05179g00027, Peinf101Scf05179g00031, Peinf101Scf05181t00001, Peinf101Scf05217g00005, Peinf101Scf05229g00005, Peinf101Scf05264g00010, Peinf101Scf05269g00029, Peinf101Scf05269g00031, Peinf101Scf05269g00035, Peinf101Scf05324g00003, Peinf101Scf05325g00004, Peinf101Scf05338g00002, Peinf101Scf05363g00044, Peinf101Scf05363g00062, Peinf101Scf05364g00006, Peinf101Scf05374g00003, Peinf101Scf05379g00004, Peinf101Scf05389g00001,
Peinf101Scf05408g00011, Peinf101Scf05410g00027, Peinf101Scf05420g00005, Peinf101Scf05424g00007, Peinf101Scf05424g00022, Peinf101Scf05442g00003, Peinf101Scf05457g00004, Peinf101Scf05471g00006, Peinf101Scf05485g00005, Peinf101Scf05495g00007, Peinf101Scf05495g00032, Peinf101Scf05495g00047, Peinf101Scf05499g00010, Peinf101Scf05543g00006, Peinf101Scf05577g00074, Peinf101Scf05598g00008, Peinf101Scf05667g00003, Peinf101Scf05677g00004, Peinf101Scf05738g00026, Peinf101Scf05875g00002, Peinf101Scf05888g00029, Peinf101Scf05888g00046, Peinf101Scf05953g00023, Peinf101Scf05961g00009, Peinf101Scf05966g00006,
Peinf101Scf05968g00004, Peinf101Scf06002g00009, Peinf101Scf06018g00002, Peinf101Scf06047g00001, Peinf101Scf06058g00003, Peinf101Scf06105g00002, Peinf101Scf06135g00002, Peinf101Scf06251g00012, Peinf101Scf06265g00002, Peinf101Scf06369g00003, Peinf101Scf06369g00004, Peinf101Scf06369g00005, Peinf101Scf06396g00018, Peinf101Scf06406g00004, Peinf101Scf06428g00014, Peinf101Scf06431g00033, Peinf101Scf06431t00001, Peinf101Scf06478g00003, Peinf101Scf06501g00008, Peinf101Scf06501g00013, Peinf101Scf06506g00040, Peinf101Scf06527g00005, Peinf101Scf06528g00008, Peinf101Scf06540g00015, Peinf101Scf06565g00009,
Peinf101Scf06565g00012, Peinf101Scf06607g00018, Peinf101Scf06607g00019, Peinf101Scf06607g00030, Peinf101Scf06610g00030, Peinf101Scf06610g00035, Peinf101Scf06697g00001, Peinf101Scf06717g00002, Peinf101Scf06728g00011, Peinf101Scf06747g00018, Peinf101Scf06747g00022, Peinf101Scf06809g00001, Peinf101Scf06810g00001, Peinf101Scf06810g00023, Peinf101Scf06814g01030, Peinf101Scf06816g00003, Peinf101Scf06832g00002, Peinf101Scf06834g00008, Peinf101Scf06916g00033, Peinf101Scf06960g00003, Peinf101Scf06960g00009, Peinf101Scf07013g00004, Peinf101Scf07115g00018, Peinf101Scf07160g00010, Peinf101Scf07164g00009,
Peinf101Scf07173g00026, Peinf101Scf07181g00001, Peinf101Scf07196g00004, Peinf101Scf07196g00015, Peinf101Scf07249g00003, Peinf101Scf07268g00004, Peinf101Scf07318g00011, Peinf101Scf07337g00004, Peinf101Scf07353g00018, Peinf101Scf07353g00027, Peinf101Scf07361g00023, Peinf101Scf07373g00013, Peinf101Scf07386g00014, Peinf101Scf07426g00005, Peinf101Scf07461g00011, Peinf101Scf07461g00012, Peinf101Scf07613g00003, Peinf101Scf07708g00004, Peinf101Scf07715g00001, Peinf101Scf07783g00003, Peinf101Scf07836g00012, Peinf101Scf07857g00007, Peinf101Scf08060g00006, Peinf101Scf08155g00017, Peinf101Scf08176g00017,
Peinf101Scf08176g00018, Peinf101Scf08199g00001, Peinf101Scf08306g00019, Peinf101Scf08306g00020, Peinf101Scf08351g00010, Peinf101Scf08452g00012, Peinf101Scf08519g00007, Peinf101Scf08553g00003, Peinf101Scf08574g00016, Peinf101Scf08590g00012, Peinf101Scf08608g00007, Peinf101Scf08608g00009, Peinf101Scf08652g00013, Peinf101Scf08693g00005, Peinf101Scf08696g00009, Peinf101Scf08696g00011, Peinf101Scf08732g00006, Peinf101Scf08797g00004, Peinf101Scf08978g00002, Peinf101Scf09010g00010, Peinf101Scf09039g00001, Peinf101Scf09094g00011, Peinf101Scf09171g00007, Peinf101Scf09200g00012, Peinf101Scf09246g00003,
Peinf101Scf09393g00003, Peinf101Scf09667g00009, Peinf101Scf09751g00001, Peinf101Scf09753g00010, Peinf101Scf09809g00008, Peinf101Scf09831g00008, Peinf101Scf09831g00011, Peinf101Scf09905g00008, Peinf101Scf09944g00004, Peinf101Scf09975g00001, Peinf101Scf10063g00004, Peinf101Scf10127g00004, Peinf101Scf10332g00003, Peinf101Scf10337g00005, Peinf101Scf10413g00001, Peinf101Scf10496g00005, Peinf101Scf10597g00010, Peinf101Scf10679g00001, Peinf101Scf10816g00005, Peinf101Scf10865g00009, Peinf101Scf10978g00002, Peinf101Scf10985g00009, Peinf101Scf11038g00005, Peinf101Scf11093g00009, Peinf101Scf11271g00005,
Peinf101Scf11271g00007, Peinf101Scf11273g00003, Peinf101Scf11322g00023, Peinf101Scf11387g00001, Peinf101Scf11408g00008, Peinf101Scf11448g00003, Peinf101Scf11453g00008, Peinf101Scf11671g00006, Peinf101Scf11786g00004, Peinf101Scf11821g00012, Peinf101Scf11987g00003, Peinf101Scf12437g00002, Peinf101Scf12521g00003, Peinf101Scf12610g00001, Peinf101Scf12627g00003, Peinf101Scf13018g00004, Peinf101Scf13018g00005, Peinf101Scf13076g00003, Peinf101Scf13266g00003, Peinf101Scf13333g00006, Peinf101Scf13854g00007, Peinf101Scf13917g00004, Peinf101Scf14322g00001, Peinf101Scf14344g00001, Peinf101Scf14480g00004,
Peinf101Scf14789g00003, Peinf101Scf14835g00003, Peinf101Scf15219g00003, Peinf101Scf15337g00003, Peinf101Scf15421g00001, Peinf101Scf15421g00007, Peinf101Scf16356g00004, Peinf101Scf16590g00001, Peinf101Scf16747g00001, Peinf101Scf17201g00002, Peinf101Scf17340g00007, Peinf101Scf17340g00011, Peinf101Scf17340g00012, Peinf101Scf17474g00003, Peinf101Scf17759g00005, Peinf101Scf17965g00006, Peinf101Scf18245g00003, Peinf101Scf18306g00001, Peinf101Scf18493g00002, Peinf101Scf18978g00005, Peinf101Scf19651g00003, Peinf101Scf20162t00001, Peinf101Scf20273g00003, Peinf101Scf20603g00001, Peinf101Scf20661g00001,
Peinf101Scf20713t00001, Peinf101Scf20745g00005, Peinf101Scf20794g00005

Regulon: Peinf101Scf00719g04004 targets
